KBase model GCF_000014905.1: Alanine, aspartate and glutamate metabolism
Organism: Candidatus Solibacter usitatus Ellin6076
18 reactions and 33 genes.
The model file names no subsystems; reactions are grouped by the subsystem or pathway that their identifiers have in BiGG, VMH, KEGG or MetaCyc, so a group may be only a fragment of its pathway.

reaction | equation | compartment | EC | gene rule | PMID
rxn00262_c0: L-Aspartic acid:oxygen oxidoreductase (deaminating) | H2O + O2 + L-Aspartate → NH3 + H2O2 + Oxaloacetate | cytosol | 1.4.3.16, 1.4.3.2 | ACID_RS37495 | -
rxn00260_c0: L-Aspartate:2-oxoglutarate aminotransferase | 2-Oxoglutarate + L-Aspartate ⇌ L-Glutamate + Oxaloacetate | cytosol | 2.6.1.1 | ACID_RS00295 and ACID_RS04110 and ACID_RS37160 | -
rxn00555_c0: L-glutamine:D-fructose-6-phosphate isomerase (deaminating) | L-Glutamine + D-fructose-6-phosphate ⇌ L-Glutamate + D-Glucosamine phosphate | cytosol | 2.6.1.16 | ACID_RS37305 | -
rxn00503_c0: (S)-1-pyrroline-5-carboxylate:NAD+ oxidoreductase | 2 H2O + NAD + 1-Pyrroline-5-carboxylate ⇌ NADH + L-Glutamate + H+ | cytosol | 1.5.1.12 | ACID_RS18090 | -
rxn00182_c0: L-Glutamate:NAD+ oxidoreductase (deaminating) | H2O + NAD + L-Glutamate ⇌ NADH + NH3 + 2-Oxoglutarate + H+ | cytosol | 1.4.1.2, 1.4.1.3, 1.4.1.4 | ACID_RS00205 and ACID_RS24285 | -
rxn01204_c0: 4-Aminobutanoate:2-oxoglutarate aminotransferase | 2-Oxoglutarate + GABA ⇌ L-Glutamate + 4-Oxobutanoate | cytosol | 2.6.1.19 | ACID_RS39165 | -
rxn00187_c0: L-Glutamate:ammonia ligase (ADP-forming) | ATP + NH3 + L-Glutamate → ADP + Phosphate + L-Glutamine + H+ | cytosol | 6.3.1.2 | ACID_RS09710 and ACID_RS00340 and ACID_RS24635 | -
rxn00416_c0: L-aspartate:L-glutamine amido-ligase (AMP-forming) | H2O + ATP + L-Aspartate + L-Glutamine → PPi + AMP + L-Glutamate + 2 H+ + L-Asparagine | cytosol | 6.3.5.4 | ACID_RS23580 and ACID_RS20955 and ACID_RS28575 | -
rxn00184_c0: L-Glutamate:NADP+ oxidoreductase (deaminating) | H2O + NADP + L-Glutamate ⇌ NADPH + NH3 + 2-Oxoglutarate + H+ | cytosol | 1.4.1.3, 1.4.1.4 | ACID_RS00205 and ACID_RS24285 | -
rxn00085_c0: L-Glutamate:NADP+ oxidoreductase (transaminating) | NADP + 2 L-Glutamate ⇌ NADPH + 2-Oxoglutarate + L-Glutamine + H+ | cytosol | 1.4.1.13 | ACID_RS02765 and ACID_RS19505 and ACID_RS17950 and ACID_RS19500 | -
rxn00189_c0: L-Glutamine amidohydrolase | H2O + L-Glutamine → NH3 + L-Glutamate | cytosol | 3.5.1.2, 3.5.1.38, 6.3.5.4 | (ACID_RS02265 and ACID_RS27550) or (ACID_RS03160 and ACID_RS38290) | -
rxn00194_c0: L-glutamate 1-carboxy-lyase (4-aminobutanoate-forming) | L-Glutamate + H+ → CO2 + GABA | cytosol | 4.1.1.15 | ACID_RS30410 and ACID_RS40640 | -
rxn00508_c0: Succinate-semialdehyde:NAD+ oxidoreductase | H2O + NAD + 4-Oxobutanoate → NADH + Succinate + 2 H+ | cytosol | 1.2.1.16, 1.2.1.24 | ACID_RS33380 | -
rxn00340_c0: L-Aspartate:ammonia ligase (AMP-forming) | ATP + NH3 + L-Aspartate → PPi + AMP + 2 H+ + L-Asparagine | cytosol | 6.3.1.1, 6.3.5.4 | ACID_RS33510 | -
rxn00272_c0: L-Alanine:glyoxylate aminotransferase | L-Alanine + Glyoxalate ⇌ Pyruvate + Glycine | cytosol | 2.6.1.44 | ACID_RS12860 | -
rxn00278_c0: L-Alanine:NAD+ oxidoreductase (deaminating) | H2O + NAD + L-Alanine ⇌ NADH + NH3 + Pyruvate + H+ | cytosol | 1.4.1.1 | ACID_RS27645 and ACID_RS27025 | -
rxn01434_c0: L-Citrulline:L-aspartate ligase (AMP-forming) | ATP + L-Aspartate + Citrulline ⇌ PPi + AMP + 2 H+ + L-Argininosuccinate | cytosol | 6.3.4.5 | ACID_RS22700 | -
rxn00802_c0: 2-(Nomega-L-arginino)succinate arginine-lyase (fumarate-forming) | L-Argininosuccinate ⇌ L-Arginine + Fumarate | cytosol | 4.3.2.1 | ACID_RS12815 and ACID_RS02415 | -